Organism: Populus trichocarpa
Source: PlantGSEA

Genes (5):
- Potri.001G191100
- Potri.004G118900
- Potri.008G193200
- Potri.010G036700
- Potri.017G092400

Gene list: KEGG_MITOCHONDRIAL_PROCESSING_PEPTIDASE
mitochondrial processing peptidase
